# Pinene, camphor and geraniol degradation - Prodigiosinella aquatilis
KEGG pathway prod00907
Organism: Prodigiosinella aquatilis (Prokaryotes > Bacteria > Enterobacteria > Prodigiosinella)
Derived from the reference map by orthology, which does not show that the pathway is active here.
Class: Metabolism > Metabolism of terpenoids and polyketides

[Reactions]
7-Methyl-3-oxo-6-octenoyl-CoA => 5-Methylhex-4-enoyl-CoA. 7-Methyl-3-oxo-6-octenoyl-CoA + CoA <=> 5-Methylhex-4-enoyl-CoA + Acetyl-CoA (R08091, EC 2.3.1.16). Catalysed by acetyl-CoA acyltransferase: fadA (PCO85_01265), fadI (PCO85_15255).
(2E)-5-Methylhexa-2,4-dienoyl-CoA => 3-Hydroxy-5-methylhex-4-enoyl-CoA. (2E)-5-Methylhexa-2,4-dienoyl-CoA + H2O <=> 3-Hydroxy-5-methylhex-4-enoyl-CoA (R08093, EC 4.2.1.17). Catalysed by 3-hydroxyacyl-CoA dehydrogenase / enoyl-CoA hydratase / 3-hydroxybutyryl-CoA epimerase: fadJ (PCO85_15250); 3-hydroxyacyl-CoA dehydrogenase / enoyl-CoA hydratase / 3-hydroxybutyryl-CoA epimerase / enoyl-CoA isomerase: fadB (PCO85_01270).
3-Hydroxy-5-methylhex-4-enoyl-CoA => 5-Methyl-3-oxo-4-hexenoyl-CoA. 3-Hydroxy-5-methylhex-4-enoyl-CoA + NAD+ <=> 5-Methyl-3-oxo-4-hexenoyl-CoA + NADH + H+ (R08094, EC 1.1.1.35). Catalysed by 3-hydroxyacyl-CoA dehydrogenase / enoyl-CoA hydratase / 3-hydroxybutyryl-CoA epimerase: fadJ; 3-hydroxyacyl-CoA dehydrogenase / enoyl-CoA hydratase / 3-hydroxybutyryl-CoA epimerase / enoyl-CoA isomerase: fadB.
5-Methyl-3-oxo-4-hexenoyl-CoA => 3-Methylcrotonyl-CoA. 5-Methyl-3-oxo-4-hexenoyl-CoA + CoA <=> 3-Methylcrotonyl-CoA + Acetyl-CoA (R08095, EC 2.3.1.16). Catalysed by acetyl-CoA acyltransferase: fadA, fadI.
cis-2-Methyl-5-isopropylhexa-2,5-dienoyl-CoA => 3-Hydroxy-2,6-dimethyl-5-methylene-heptanoyl-CoA. cis-2-Methyl-5-isopropylhexa-2,5-dienoyl-CoA + H2O <=> 3-Hydroxy-2,6-dimethyl-5-methylene-heptanoyl-CoA (R06411, EC 4.2.1.17). Catalysed by 3-hydroxyacyl-CoA dehydrogenase / enoyl-CoA hydratase / 3-hydroxybutyryl-CoA epimerase: fadJ; 3-hydroxyacyl-CoA dehydrogenase / enoyl-CoA hydratase / 3-hydroxybutyryl-CoA epimerase / enoyl-CoA isomerase: fadB.
trans-2-Methyl-5-isopropylhexa-2,5-dienoyl-CoA => 3-Hydroxy-2,6-dimethyl-5-methylene-heptanoyl-CoA. trans-2-Methyl-5-isopropylhexa-2,5-dienoyl-CoA + H2O <=> 3-Hydroxy-2,6-dimethyl-5-methylene-heptanoyl-CoA (R06412, EC 4.2.1.17). Catalysed by 3-hydroxyacyl-CoA dehydrogenase / enoyl-CoA hydratase / 3-hydroxybutyryl-CoA epimerase: fadJ; 3-hydroxyacyl-CoA dehydrogenase / enoyl-CoA hydratase / 3-hydroxybutyryl-CoA epimerase / enoyl-CoA isomerase: fadB.
